Organism: Pistacia vera

Inferred computationally, by protein orthology, from the curated rice pathway; names of forms and residue numbers follow that pathway's proteins.

Steps:

Step 1. Binding of ORC at replication origin
Reaction: ATP + ORC1-6 + origin of replication -> Origin of replication:ORC1-6
Takes place in: nucleoplasm
Where:
  ORC1-6 = complex of LOC116140065, Homologues of ORC2, LOC116115241, LOC116124054, Homologues of ORC5, Homologues of ORC6
  Homologues of ORC2 = any of LOC116134444, EVM0000907, LOC116121075
  Homologues of ORC5 = any of LOC116120090, LOC116134266
  Homologues of ORC6 = any of LOC116105144, LOC116119722
  Origin of replication:ORC1-6 = complex of ORC1-6, origin of replication

Participating genes (10): EVM0000907, LOC116105144, LOC116115241, LOC116119722, LOC116120090, LOC116121075, LOC116124054, LOC116134266, LOC116134444, LOC116140065

Pathway: Assembly of pre-replication complex
Plant Reactome R-PVE-9640882

Parent pathway: G1/S transition